FAD biosynthesis in Xanthomonas campestris pv. campestris str. B100

Class: Cofactor biosynthesis. Proteins placed by automatic annotation (unreviewed entries).

Sub-pathway: FAD from FMN
Step 1 of 1: FAD synthase (EC 2.7.7.2); riboflavin kinase (EC 2.7.1.26). Genes: XCCB100_3184 (B0RY29)
  FMN + ATP + H(+) = FAD + diphosphate [RHEA:17237]
  riboflavin + ATP = FMN + ADP + H(+) [RHEA:14357]
